UMP biosynthesis via de novo pathway in Oxalicibacterium flavum

Class: Pyrimidine metabolism. Proteins placed by automatic annotation (unreviewed entries).

Sub-pathway: (S)-dihydroorotate from bicarbonate
Step 1 of 3: carbamoyl-phosphate synthase (glutamine-hydrolyzing) (EC 6.3.5.5); glutaminase (EC 3.5.1.2). Genes: carA (GCM10007205_12770, A0A8J2UK39)
  hydrogencarbonate + L-glutamine + 2 ATP + H2O = carbamoyl phosphate + L-glutamate + 2 ADP + phosphate + 2 H(+) [RHEA:18633]
  L-glutamine + H2O = L-glutamate + NH4(+) [RHEA:15889]
Step 1 of 3: carbamoyl-phosphate synthase (glutamine-hydrolyzing) (EC 6.3.5.5); carbamoyl-phosphate synthase (ammonia) (EC 6.3.4.16). Genes: carB (GCM10007205_12760, A0A8J2XXS0)
  hydrogencarbonate + L-glutamine + 2 ATP + H2O = carbamoyl phosphate + L-glutamate + 2 ADP + phosphate + 2 H(+) [RHEA:18633]
  hydrogencarbonate + NH4(+) + 2 ATP = carbamoyl phosphate + 2 ADP + phosphate + 2 H(+) [RHEA:18029]
Step 2 of 3: aspartate carbamoyltransferase (EC 2.1.3.2). Genes: pyrB (GCM10007205_16870, A0A8J2UPQ8)
  carbamoyl phosphate + L-aspartate = N-carbamoyl-L-aspartate + phosphate + H(+) [RHEA:20013]
Step 3 of 3: dihydroorotase (EC 3.5.2.3). Genes: pyrC (GCM10007205_24730, A0A8J2UNJ3)
  (S)-dihydroorotate + H2O = N-carbamoyl-L-aspartate + H(+) [RHEA:24296]

Sub-pathway: orotate from (S)-dihydroorotate (quinone route)
Step 1 of 1: dihydroorotate dehydrogenase (quinone) (EC 1.3.5.2). Genes: pyrD (GCM10007205_00760, A0A8J2XWZ5)
  (S)-dihydroorotate + a quinone = orotate + a quinol [RHEA:30187]

Sub-pathway: UMP from orotate
Step 1 of 2: orotate phosphoribosyltransferase (EC 2.4.2.10). Genes: pyrE (GCM10007205_04730, A0A8J2UJQ2)
  orotidine 5'-phosphate + diphosphate = orotate + 5-phospho-alpha-D-ribose 1-diphosphate [RHEA:10380]
Step 2 of 2: orotidine-5'-phosphate decarboxylase (EC 4.1.1.23). Genes: pyrF (GCM10007205_03720, A0A8J2UJT1)
  orotidine 5'-phosphate + H(+) = UMP + CO2 [RHEA:11596]
